Toll Like Receptor 5 (TLR5) Cascade

Organism: Xenopus tropicalis
Source: Reactome R-XTR-168176; GO: toll-like receptor 5 signaling pathway (GO:0034146)

Inferred computationally, by protein orthology, from the curated human pathway; names of forms and residue numbers follow that pathway's proteins.

Parent pathway: Toll-like Receptor Cascades
Contains the pathways:
- MyD88 cascade initiated on plasma membrane

PMID: 11489966, 11323673

Participating genes (sub-pathways included) (40): chuk, creb1, dusp4, dusp6, dusp7, ecsit, fos, ikbkb, ikbkg, jun, lrrc14, map2k4, map2k6, map3k1, map3k7, map3k8, mapk1, mapk10, mapk8, n4bp1, nfkb1, nlrc5, nlrx1, nod1, ripk2, rps27a, rps6ka1, rps6ka2, rps6ka3, tab1, tab2, tab3, tnip2, traf2, traf6, uba52, ubc, usp14, usp18, vrk3